Organism: Limimaricola cinnabarinus LL-001. Proteins placed by automatic annotation (unreviewed entries).

Sub-pathway: (S)-tetrahydrodipicolinate from L-aspartate
Step 1 of 4: aspartate kinase (EC 2.7.2.4). Genes: MBELCI_0676 (U3AAB1)
  L-aspartate + ATP = 4-phospho-L-aspartate + ADP [RHEA:23776]
Step 2 of 4: aspartate-semialdehyde dehydrogenase (EC 1.2.1.11). Genes: asd (MBELCI_0363, U2YI43)
  L-aspartate 4-semialdehyde + phosphate + NADP(+) = 4-phospho-L-aspartate + NADPH + H(+) [RHEA:24284]
Step 3 of 4: 4-hydroxy-tetrahydrodipicolinate synthase (EC 4.3.3.7). Genes: dapA (MBELCI_2236, U3AES2)
  L-aspartate 4-semialdehyde + pyruvate = (2S,4S)-4-hydroxy-2,3,4,5-tetrahydrodipicolinate + H2O + H(+) [RHEA:34171]
Step 4 of 4: 4-hydroxy-tetrahydrodipicolinate reductase (EC 1.17.1.8). Genes: dapB (MBELCI_0264, U2YZF6)
  (S)-2,3,4,5-tetrahydrodipicolinate + NADP(+) + H2O = (2S,4S)-4-hydroxy-2,3,4,5-tetrahydrodipicolinate + NADPH + H(+) [RHEA:35331]
  (S)-2,3,4,5-tetrahydrodipicolinate + NAD(+) + H2O = (2S,4S)-4-hydroxy-2,3,4,5-tetrahydrodipicolinate + NADH + H(+) [RHEA:35323]

Sub-pathway: LL-2,6-diaminopimelate from (S)-tetrahydrodipicolinate (succinylase route)
Step 1 of 3: 2,3,4,5-tetrahydropyridine-2,6-dicarboxylate N-succinyltransferase (EC 2.3.1.117). Genes: dapD (MBELCI_0340, U3AHL7)
  (S)-2,3,4,5-tetrahydrodipicolinate + succinyl-CoA + H2O = (S)-2-succinylamino-6-oxoheptanedioate + CoA [RHEA:17325]
Step 3 of 3: succinyl-diaminopimelate desuccinylase (EC 3.5.1.18). Genes: dapE (MBELCI_0344, U2YZP6)
  N-succinyl-(2S,6S)-2,6-diaminopimelate + H2O = (2S,6S)-2,6-diaminopimelate + succinate [RHEA:22608]

Sub-pathway: DL-2,6-diaminopimelate from LL-2,6-diaminopimelate
Step 1 of 1: diaminopimelate epimerase (EC 5.1.1.7). Genes: dapF (MBELCI_0853, U2YJ32)
  (2S,6S)-2,6-diaminopimelate = meso-2,6-diaminopimelate [RHEA:15393]

Sub-pathway: L-lysine from DL-2,6-diaminopimelate
Step 1 of 1: diaminopimelate decarboxylase (EC 4.1.1.20). Genes: lysA (MBELCI_1601, U3AD05)
  meso-2,6-diaminopimelate + H(+) = L-lysine + CO2 [RHEA:15101]

Pathway: L-lysine biosynthesis via DAP pathway (amino-acid biosynthesis) in Limimaricola cinnabarinus LL-001.
